Protoporphyrin-IX biosynthesis in Colletotrichum trifolii

Class: Porphyrin-containing compound metabolism. Proteins placed by automatic annotation (unreviewed entries).

Sub-pathway: 5-aminolevulinate from glycine
Step 1 of 1: 5-aminolevulinate synthase (EC 2.3.1.37). Genes: CTRI78_v000717 (A0A4R8RUJ9)
  succinyl-CoA + glycine + H(+) = 5-aminolevulinate + CO2 + CoA [RHEA:12921]

Sub-pathway: coproporphyrinogen-III from 5-aminolevulinate
Step 1 of 4: porphobilinogen synthase (EC 4.2.1.24). Genes: HEM2 (CTRI78_v005717, A0A4R8RE97)
  2 5-aminolevulinate = porphobilinogen + 2 H2O + H(+) [RHEA:24064]
Step 4 of 4: uroporphyrinogen decarboxylase (EC 4.1.1.37). Genes: HEM12 (CTRI78_v009479, A0A4R8QQJ9)
  uroporphyrinogen III + 4 H(+) = coproporphyrinogen III + 4 CO2 [RHEA:19865]
  uroporphyrinogen I + 4 H(+) = coproporphyrinogen I + 4 CO2 [RHEA:31239]

Sub-pathway: protoporphyrin-IX from protoporphyrinogen-IX
Step 1 of 1: protoporphyrinogen oxidase (EC 1.3.3.4). Genes: hem14 (CTRI78_v010856, A0A4R8QHN4)
  protoporphyrinogen IX + 3 O2 = protoporphyrin IX + 3 H2O2 [RHEA:25576]

Not placed at a step:
Other members. Genes: pda-1 (CTRI78_v004991, A0A4R8RFS0), hem13 (CTRI78_v003291, A0A4R8RK46)
